EMBL GEMs Mastigocladopsis repens PCC 10914, a genome-scale metabolic model of Mastigocladopsis repens PCC 10914: subsystems with one or two reactions
The model file names no subsystems; reactions are grouped by the subsystem or pathway that their identifiers have in BiGG, VMH, KEGG or MetaCyc, so a group may be only a fragment of its pathway.

Thiamine metabolism
1. 4 amino 5 hydroxymethyl 2 methylpyrimidine synthetase (AHMMPS)
   5-amino-1-(5-phospho-D-ribosyl)imidazole + 2 H+ => 4-Amino-5-hydroxymethyl-2-methylpyrimidine + Glycolaldehyde + Phosphate  (cytosol)
   Genes: WP_017317701.1
2. Thiaminase (TMN), EC 3.5.99.2
   H2O + Thiamin => 4-Amino-5-hydroxymethyl-2-methylpyrimidine + 4-Methyl-5-(2-hydroxyethyl)-thiazole + H+  (cytosol)
   Genes: WP_017315266.1

IMP Biosynthesis
1. Phosphoribosylaminoimidazole carboxylase (AIRCr), EC 4.1.1.21
   5-amino-1-(5-phospho-D-ribosyl)imidazole + CO2 <=> 5-amino-1-(5-phospho-D-ribosyl)imidazole-4-carboxylate + H+  (cytosol)
   Genes: WP_017316050.1 and WP_026082748.1

Glycerolipid metabolism
1. Alcohol dehydrogenase  glycerol  NADP (ALCD19y), EC 1.1.1.72
   D-Glyceraldehyde + H+ + Nicotinamide adenine dinucleotide phosphate - reduced => Glycerol + Nicotinamide adenine dinucleotide phosphate  (cytosol)
   Genes: WP_017316615.1
2. D-Glyceraldehyde dehydrogenase (GLYALDDr), EC 1.2.1.3
   D-Glyceraldehyde + H2O + Nicotinamide adenine dinucleotide => (R)-Glycerate + 2 H+ + Nicotinamide adenine dinucleotide - reduced  (cytosol)
   Genes: WP_017316439.1

Tryptophan metabolism
1. Aldehyde dehydrogenase (indole-3-acetaldehyde, NAD) (ALDD20x), EC 1.2.1.3
   H2O + Nicotinamide adenine dinucleotide + Indole 3 acetaldehyde => 2 H+ + Nicotinamide adenine dinucleotide - reduced + Indole 3 acetate  (cytosol)
   Genes: WP_017316439.1
2. Tryptophan transaminase (TRPTA), EC 2.6.1.27
   2-Oxoglutarate + L-Tryptophan <=> L-Glutamate + Indolepyruvate  (cytosol)
   Genes: WP_026082473.1 or WP_026082565.1

Starch metabolism
1. Amylose hydrolysis by alpha-1,4-amylase (AMYLe)
   199 H2O + Amylose (n=300 repeat units, alpha-1,4-glc) => 100 D-Glucose + 100 Maltose  (extracellular space)
   Genes: WP_017318118.1

Urea cycle/amino group metabolism
1. Arginase (ARGN), EC 3.5.3.1
   L-Arginine + H2O => Ornithine + Urea  (cytosol)
   Genes: WP_017315580.1

Glycine, serine and threonine metabolism
1. Betaine-aldehyde dehydrogenase (BETALDHx), EC 1.2.1.8
   Betaine aldehyde + H2O + Nicotinamide adenine dinucleotide => Glycine betaine + 2 H+ + Nicotinamide adenine dinucleotide - reduced  (cytosol)
   Genes: WP_017316573.1
2. Dihydrolipoamide dehydrogenase (LPD5)
   Nicotinamide adenine dinucleotide + Dihydrolipoyl carrier protein LarG => H+ + Nicotinamide adenine dinucleotide - reduced + Lipoyl carrier protein LarG  (cytosol)

Alternate Carbon and Nitrogen source, Amines and Polyamines Metabolism
1. Betaine-aldehyde dehydrogenase (BETALDHy), EC 1.2.1.8
   Betaine aldehyde + H2O + Nicotinamide adenine dinucleotide phosphate => Glycine betaine + 2 H+ + Nicotinamide adenine dinucleotide phosphate - reduced  (cytosol)
   Genes: WP_017316573.1

Other Amino Acid Metabolism
1. Choline dehydrogenase (CHOLD), EC 1.1.1.1
   Choline + Nicotinamide adenine dinucleotide => Betaine aldehyde + H+ + Nicotinamide adenine dinucleotide - reduced  (cytosol)
   Genes: WP_017317847.1
2. G glutamyltransferase (GTMLT), EC 2.3.2.2
   L-Alanine + Reduced glutathione => Cys-Gly + 5 L Glutamyl L alanine  (cytosol)
   Genes: WP_017318664.1

Nucleotide Metabolism
1. CTP synthase  NH3 (CTPS1), EC 6.3.4.2
   ATP + Ammonium + UTP => ADP + CTP + 2 H+ + Phosphate  (cytosol)
   Genes: WP_017317738.1
2. 5-Methylcytosine aminohydrolase (MCSNAH), EC 3.5.4.1
   H+ + H2O + 5-Methylcytosine <=> Ammonium + Thymine  (cytosol)
   Genes: WP_071599806.1

cyanophycin metabolism
1. Cyanophycinase (CYPHYC)
   2 H2O + Cyanophycin (multi-Larginyl-poli [L--aspartic acid]) polimer (n+2) => L-Arginine + L-Aspartate + Cyanophycin (multi-Larginyl-poli [L--aspartic acid]) polimer (n)  (cytosol)
   Genes: WP_017316634.1
2. Cyanophycin sinthetase (CYPHYS)
   L-Arginine + L-Aspartate + 2 ATP + Cyanophycin (multi-Larginyl-poli [L--aspartic acid]) polimer (n) => 2 ADP + 2 H+ + 2 Phosphate + Cyanophycin (multi-Larginyl-poli [L--aspartic acid]) polimer (n+2)  (cytosol)
   Genes: WP_033365264.1

Folate biosynthesis
1. Dihydroneopterin aldolase (DHNPA_1)
   Dihydroneopterin => Glycolaldehyde + 2 Amino 4 hydroxy 6 hydroxymethyl 7 8 dihydropteridine  (cytosol)
   Genes: WP_017318876.1
2. PABB, EC 2.6.1.85
   Chorismate + Ammonium => 4-amino-4-deoxychorismate + H2O  (cytosol)

Polyprenyl Metabolism
1. Decaprenyl synthase (DPPS), EC 2.5.1.91
   Farnesyl diphosphate + 7 Isopentenyl diphosphate => 7 Diphosphate + All trans Decaprenyl diphosphate  (cytosol)
   Genes: WP_017318709.1
2. Undecaprenyl-diphosphate synthase (UDPDPS)
   Isopentenyl diphosphate + All trans Decaprenyl diphosphate => Diphosphate + Undecaprenyl diphosphate  (cytosol)
   Genes: WP_017318709.1

Valine, leucine and isoleucine degradation
1. 3-hydroxyacyl-CoA dehydratase (3-hydroxyisobutyryl-CoA) (mitochondria) (ECOAH12), EC 4.2.1.17
   H2O + 2-Methylprop-2-enoyl-CoA => (S)-3-Hydroxyisobutyryl-CoA  (cytosol)

Fatty Acid Metabolism
1. FAO11
   ATP + 8 Coenzyme A + 6 Flavin adenine dinucleotide oxidized + 7 H2O + Hexadecenoate (n-C16:1) + 7 Nicotinamide adenine dinucleotide => 8 Acetyl-CoA + AMP + 6 Flavin adenine dinucleotide reduced + 7 H+ + 7 Nicotinamide adenine dinucleotide - reduced + Diphosphate  (cytosol)
2. Fatty acid oxidation (octadecanoate) (FAO3)
   ATP + 9 Coenzyme A + 8 Flavin adenine dinucleotide oxidized + 8 H2O + 8 Nicotinamide adenine dinucleotide + Octadecanoate (n-C18:0) => 9 Acetyl-CoA + AMP + 8 Flavin adenine dinucleotide reduced + 8 H+ + 8 Nicotinamide adenine dinucleotide - reduced + Diphosphate  (cytosol)

Methane metabolism
1. Formate dehydrogenase (FDH), EC 1.2.1.2
   Formate + Nicotinamide adenine dinucleotide => CO2 + Nicotinamide adenine dinucleotide - reduced  (cytosol)
   Genes: WP_017317093.1 and WP_017317095.1

Sulfur metabolism
1. FMNH2 dependent monooxygenase (FDMOtau)
   Reduced FMN + O2 + Taurine => Aminoacetaldehyde + FMN + H+ + H2O + Sulfite  (cytosol)
   Genes: WP_017314537.1
2. Metanesulfonate reductase  NADPH2 (MSULR), EC 1.8.2.2
   3 H2O + 3 Nicotinamide adenine dinucleotide phosphate + Methanethiol <=> 4 H+ + Methanesulfonate + 3 Nicotinamide adenine dinucleotide phosphate - reduced  (cytosol)

Energy Metabolism
1. Quinon:iron(III) oxidoreductase (FERIRDe)
   2 Fe3+ [extracellular space] + Ubiquinol [cytosol] => 2 Fe2+ [extracellular space] + 2 H+ [extracellular space] + Ubiquinone [cytosol]
2. Ferredoxin NADPH linked hydrogenase (HYDFDN2r)
   2 H2 + Nicotinamide adenine dinucleotide phosphate + Ferredoxin (oxidized form 4:2) <=> 3 H+ + Nicotinamide adenine dinucleotide phosphate - reduced + Ferredoxin (reduced form 4:2)  (cytosol)

Membrane Metabolism
1. GGLUCT2
   5 L Glutamyl L alanine => L-Alanine + 5-Oxoproline  (cytosol)

Glyoxylate Metabolism
1. Glyoxalate carboligase (GLXCL), EC 4.1.1.47
   2 Glyoxylate + H+ => 2-Hydroxy-3-oxopropanoate + CO2  (cytosol)
   Genes: WP_017317085.1 and WP_017317755.1 and WP_017319158.1

Glyoxylate and dicarboxylate metabolism
1. Glycolate oxidase (GLYCTO1), EC 1.1.3.15
   Glycolate + O2 => Glyoxylate + Hydrogen peroxide  (cytosol)
   Genes: (WP_017316781.1 and WP_017317960.1 and WP_017317961.1) or (WP_017317960.1 and WP_017317961.1 and WP_026082810.1)
2. Glyoxylate dehydrogenase (GLXO3r), EC 1.2.3.5
   Glyoxylate + H2O + O2 => H+ + Hydrogen peroxide + Oxalate  (cytosol)
   Genes: WP_017315978.1

Glycogen Metabolism
1. Glycogen hydrolysis by samylases (GLYCOe)
   1124 H2O + Glycogen (n=1500 repeat units) (glc alpha 1,4/6 glc) => 750 D-Glucose + 375 Maltose  (extracellular space)
   Genes: WP_017318118.1

Putative Transporters
1. 3-hydroxycinnamic acid transport via proton symport, reversible (HCINNMt2r)
   3-hydroxycinnamic acid [extracellular space] + H+ [extracellular space] <=> 3-hydroxycinnamic acid [cytosol] + H+ [cytosol]
   Genes: WP_017317999.1
2. 3-(3-hydroxyphenyl)propionate transport via proton symport, reversible (HPPPNt2r)
   3-(3-hydroxy-phenyl)propionate [extracellular space] + H+ [extracellular space] <=> 3-(3-hydroxy-phenyl)propionate [cytosol] + H+ [cytosol]
   Genes: WP_017317999.1

Butanoate metabolism
1. HCO3 equilibration reaction (HCO3E), EC 4.2.1.1
   CO2 + H2O <=> H+ + Bicarbonate  (cytosol)
   Genes: WP_017316730.1 or WP_017316904.1 or WP_017317077.1 or WP_051151137.1 (can also be spontaneous)

Glycine, serine, alanine, and threonine metabolism
1. HSDx, EC 1.1.1.3
   L-Homoserine + Nicotinamide adenine dinucleotide <=> L-Aspartate 4-semialdehyde + H+ + Nicotinamide adenine dinucleotide - reduced  (cytosol)
   Genes: WP_017316739.1
2. L-allo-Threonine Aldolase (THRA2i), EC 4.1.2.5
   L-Allo-threonine => Acetaldehyde + Glycine  (cytosol)

Central Metabolism
1. Inositol 2-dehydrogenase (INS2D), EC 1.1.1.18
   Myo-Inositol + Nicotinamide adenine dinucleotide => H+ + Nicotinamide adenine dinucleotide - reduced + 2-Inosose  (cytosol)
   Genes: WP_026082683.1 or WP_033365375.1
2. Ribulose-bisphosphate carboxylase (RBPC), EC 4.1.1.39
   CO2 + H2O + D-Ribulose 1,5-bisphosphate => 2 3-Phospho-D-glycerate + 2 H+  (cytosol)
   Genes: WP_017316302.1 and WP_017316304.1

Fatty acid elongation
1. B-ketoacyl synthetase (palmitate, n-C16:0) (KAS8), EC 2.3.1.85
   Acetyl-CoA + 20 H+ + 7 Malonyl-CoA + 14 Nicotinamide adenine dinucleotide phosphate - reduced => 7 CO2 + 8 Coenzyme A + 6 H2O + Hexadecanoate (n-C16:0) + 14 Nicotinamide adenine dinucleotide phosphate  (cytosol)
   Genes: WP_017316343.1 and WP_017317770.1

Anaplerotic Pathway
1. Lactate dehydrogenase (LACD)
   Menaquinol 8 + 2 Pyruvate + Dihydrolipoyl carrier protein LarG <=> 2 D-Lactate + Menaquinone 8 + Lipoyl carrier protein LarG  (cytosol)

Starch and sucrose metabolism
1. Alpha glucosidase (MALT), EC 3.2.1.20
   H2O + Maltose => 2 D-Glucose  (cytosol)
   Genes: WP_017316618.1
2. Maltose phosphorylase (MPL), EC 2.4.1.8
   Maltose + Phosphate => D-Glucose + Beta D Glucose 1 phosphate  (cytosol)
   Genes: WP_017317757.1

Inositol phosphate metabolism
1. Myo Inositol 1 phosphate synthase (MI1PS), EC 5.5.1.4
   D-Glucose 6-phosphate => 1D-myo-Inositol 1-phosphate  (cytosol)
   Genes: WP_017317085.1 or WP_017318090.1

1 2 Propanediol Catabolism
1. Methylmalonate-semialdehyde dehydrogenase (propanol) (MMSAD2), EC 1.2.1.87
   Coenzyme A + Nicotinamide adenine dinucleotide + Propanal <=> H+ + Nicotinamide adenine dinucleotide - reduced + Propanoyl-CoA  (cytosol)
   Genes: WP_017316515.1

Inositol Metabolism
1. Methylmalonate-semialdehyde dehydrogenase (malonic semialdehyde) (MMSAD3), EC 1.2.1.27
   Coenzyme A + Malonate semialdehyde + Nicotinamide adenine dinucleotide => Acetyl-CoA + CO2 + Nicotinamide adenine dinucleotide - reduced  (cytosol)
   Genes: WP_017316515.1

Propanoate metabolism
1. (S)-Methylmalonate semialdehyde:NAD+ oxidoreductase (CoA-propanoylating) (MMTSAO), EC 1.2.1.27
   Coenzyme A + Nicotinamide adenine dinucleotide + (S)-Methylmalonate semialdehyde => CO2 + Nicotinamide adenine dinucleotide - reduced + Propanoyl-CoA  (cytosol)
   Genes: WP_017316515.1

NAD Metabolism
1. Nicotinate-mononucleotide adenylyltransferase (NADS2), EC 6.3.5.1
   ATP + Deamino-NAD+ + L-Glutamine + H2O => AMP + L-Glutamate + H+ + Nicotinamide adenine dinucleotide + Diphosphate  (cytosol)
   Genes: WP_017319326.1

Nicotinate and nicotinamide metabolism
1. NAPRTase (NAPRT), EC 2.4.2.11
   H+ + Nicotinate + 5-Phospho-alpha-D-ribose 1-diphosphate => Nicotinate D-ribonucleotide + Diphosphate  (cytosol)
   Genes: WP_017319329.1

Purine metabolism
1. Nucleoside diphosphate kinase  ATPIDP (NDPK9), EC 2.7.4.6
   ATP + IDP => ADP + ITP  (cytosol)
   Genes: WP_017319377.1

Other
1. Ammomnium proton dissociation (NH3c)
   H+ + Ammonia <=> Ammonium  (cytosol)
   Genes: none (spontaneous)

Biomass and maintenance functions
1. Nucleoside-triphosphatase (ATP) (NTP1), EC 3.6.4.9
   ATP + H2O => ADP + H+ + Phosphate  (cytosol)
   Genes: WP_017315720.1 or WP_017318705.1 or WP_026082835.1
2. ATP maintenance requirement (ATPM), EC 3.6.1.15, 3.6.1.3, 3.6.1.5
   ATP + H2O => ADP + H+ + Phosphate  (cytosol)
   Genes: none (spontaneous)

Glutathione metabolism
1. 5-Oxoproline amidohydrolase (ATP-hydrolysing) (ir) (OPAH), EC 3.5.2.9
   ATP + 2 H2O + 5-Oxoproline => ADP + L-Glutamate + H+ + Phosphate  (cytosol)
   Genes: WP_017318702.1

Photorespiration/Glyoxylate Degredation
1. Oxalate decarboxylase (OXADC), EC 4.1.1.2
   H+ + Oxalate => CO2 + Formate  (cytosol)
   Genes: WP_017318597.1

Gluconeogenesis
1. Pyruvate dehydrogenase (lipoamide) (PDHa), EC 1.2.4.1
   H+ + Pyruvate + Lipoamide => CO2 + S-Acetyldihydrolipoamide  (cytosol)
   Genes: WP_017319283.1
2. Pyruvate dehydrogenase (dihydrolipoamide) reversible (PDHbr), EC 2.3.1.12
   Coenzyme A + S-Acetyldihydrolipoamide <=> Acetyl-CoA + Dihydrolipoamide  (cytosol)
   Genes: WP_071599866.1

TCA cycle
1. Pyruvate dehydrogenase (dihydrolipoamide dehydrogenase) reversible (PDHcr), EC 1.8.1.4
   Nicotinamide adenine dinucleotide + Dihydrolipoamide => H+ + Nicotinamide adenine dinucleotide - reduced + Lipoamide  (cytosol)
   Genes: WP_017317058.1 or WP_017318831.1

Respiration
1. Polyphosphate kinase (PPK2r)
   ATP + Diphosphate => ADP + Inorganic triphosphate  (cytosol)
   Genes: WP_017319105.1

Calvin cycle/Pentose phosphate pathway
1. Phosphoribulokinase (PRUK), EC 2.7.1.19
   ATP + D-Ribulose 5-phosphate => ADP + H+ + D-Ribulose 1,5-bisphosphate  (cytosol)
   Genes: WP_017316736.1

Vitamin B6 metabolism
1. Pyridoxine oxidase (PYDXNO), EC 1.4.3.5
   O2 + Pyridoxine => Hydrogen peroxide + Pyridoxal  (cytosol)
   Genes: WP_017314520.1 or WP_017318023.1 or WP_017319371.1

Pyridoxine Metabolism
1. Pyridoxal oxidase (PYDXO), EC 1.4.3.5
   2 Hydrogen peroxide + Pyridoxamine => 2 H2O + Ammonium + 0.5 O2 + Pyridoxal  (cytosol)
   Genes: WP_017319371.1

Carbon fixation
1. Ribulose-bisphosphate carboxylase (RBCh), EC 4.1.1.39
   O2 + D-Ribulose 1,5-bisphosphate => 2-Phosphoglycolate + 3-Phospho-D-glycerate + 2 H+  (cytosol)
   Genes: WP_017316302.1 and WP_017316304.1

Nucleotides
1. Sulfate adenylyltransferase (SADT), EC 2.7.7.4
   ATP + H+ + Sulfate => Adenosine 5'-phosphosulfate + Diphosphate  (cytosol)
   Genes: WP_017318027.1

Secondary transporters
1. D sorbitol transport in via proton symport (SBTt2)
   H+ [extracellular space] + D-Sorbitol [extracellular space] => H+ [cytosol] + D-Sorbitol [cytosol]

Cofactor Metabolism
1. SHCHF2
   Fe2+ + Sirohydrochlorin 2 => 2 H+ + Siroheme  (cytosol)
   Genes: WP_017316129.1

Glycogen and sucrose metabolism
1. Sucrose phosphate synthase (SPS), EC 2.4.1.14
   D-Fructose 6-phosphate + UDPglucose => H+ + Sucrose 6-phosphate + UDP  (cytosol)
   Genes: WP_017316939.1
2. Sucrose-phosphate phosphatase (SPP), EC 3.1.3.24
   H2O + Sucrose 6-phosphate => Phosphate + Sucrose  (cytosol)
   Genes: WP_017317268.1

Sulfur Cysteine and methionine metabolism
1. Ferredoxin-sulfite reductase (SULR_syn), EC 1.8.7.1
   8 H+ + Sulfite + 6 Reduced ferredoxin => 3 H2O + Hydrogen sulfide + 6 Oxidized ferredoxin  (cytosol)
   Genes: WP_017318767.1

Lipopolysaccharide biosynthesis
1. DTDP-4-dehydrorhamnose reductase (TDPDRRr), EC 1.1.1.133
   DTDP-L-rhamnose + Nicotinamide adenine dinucleotide phosphate <=> DTDP-4-dehydro-6-deoxy-L-mannose + H+ + Nicotinamide adenine dinucleotide phosphate - reduced  (cytosol)
   Genes: WP_017318385.1

Cofactor and Prosthetic Group Metabolism
1. Hydrogen peroxide reductase (thioredoxin) (THIORDXi), EC 1.11.1.16
   Hydrogen peroxide + Reduced thioredoxin => 2 H2O + Oxidized thioredoxin  (cytosol)
   Genes: WP_017316222.1 and WP_026082356.1

Aminosugar metabolism
1. UDP-N-acetyl-D-glucosamine 2-epimerase (Hydrolysis) (UAG2EMA), EC 5.1.3.7
   H2O + UDP-N-acetyl-D-glucosamine => N-Acetyl-D-mannosamine + H+ + UDP  (cytosol)
   Genes: WP_017315231.1

UREA CYCLE
1. Urease (UREA), EC 3.5.1.5
   2 H+ + H2O + Urea => CO2 + 2 Ammonium  (cytosol)
   Genes: WP_017316447.1 and WP_017316450.1 and WP_017316451.1 and WP_017317285.1 and WP_017317286.1 and WP_017317287.1 and WP_033365244.1